UDP-alpha-D-glucuronate biosynthesis in Mycobacterium seoulense

Class: Nucleotide-sugar biosynthesis. Proteins placed by automatic annotation (unreviewed entries).

Sub-pathway: UDP-alpha-D-glucuronate from UDP-alpha-D-glucose
Step 1 of 1: UDP-glucose 6-dehydrogenase (EC 1.1.1.22). Genes: ugd_1 (MSEO_09820, A0A7I7NV30), ugd_2 (MSEO_28140, A0A7I7P0N4), udgA (MSEO_44550, A0A7I7P515)
  UDP-alpha-D-glucose + 2 NAD(+) + H2O = UDP-alpha-D-glucuronate + 2 NADH + 3 H(+) [RHEA:23596]
